EMBL GEMs Acidocella aminolytica 101 DSM 11237: Pyruvate metabolism
Organism: Acidocella aminolytica 101 DSM 11237
9 reactions and 10 genes.
The model file names no subsystems; reactions are grouped by the subsystem or pathway that their identifiers have in BiGG, VMH, KEGG or MetaCyc, so a group may be only a fragment of its pathway.

1. Acetate kinase, EC 2.7.2.15
   Acetate + ATP <-> Acetyl phosphate + ADP  (cytosol)
   Genes: WP_048879737.1

2. Phosphotransacetylase, EC 2.3.1.8
   Acetyl-CoA + Phosphate <-> Acetyl phosphate + CoA  (cytosol)
   Genes: WP_048879738.1

3. Acetyl-CoA synthetase, EC 6.2.1.1
   Acetate + ATP + CoA -> Acetyl-CoA + AMP + Diphosphate  (cytosol)
   Genes: WP_048878887.1

4. Succinyl-CoA:acetate CoA transferase, EC 2.8.3.18
   Acetate + Succinyl-CoA <-> Acetyl-CoA + Succinate  (cytosol)
   Genes: WP_048879201.1

5. D-Lactaldehyde NAD+ oxidoreductase (glutathione-formylating)
   Reduced glutathione + D-Lactaldehyde + NAD+ <-> H+ + (R)-S-Lactoylglutathione + NADH  (cytosol)
   Genes: WP_048878926.1

6. D-lactate dehydrogenase, EC 1.1.1.28
   D-Lactate + NAD+ <-> H+ + NADH + Pyruvate  (cytosol)
   Genes: WP_082075622.1

7. Oxaloacetate decarboxylase, EC 4.1.1.3
   H+ + Oxaloacetate -> CO2 + Pyruvate  (cytosol)
   Genes: WP_048879691.1

8. Alcohol dehydrogenase  reverse rxn  acetaldehyde   ethanol, EC 1.1.1.71
   Acetaldehyde + H+ + NADH -> Ethanol + NAD+  (cytosol)
   Genes: WP_048878570.1

9. Alcohol dehydrogenase (ethanol), EC 1.1.1.71
   Ethanol + NAD+ <-> Acetaldehyde + H+ + NADH  (cytosol)
   Genes: WP_048878570.1 or WP_048878926.1 or WP_048879252.1 or WP_048879501.1